Clusters of the STRING functional association network
Organism: Malassezia vespertilionis
Each line gives the genes, then the name.

MVES_003604 (Acyl carrier protein); MVES_003288 (Uncharacterized protein); MVES_003264 (Uncharacterized protein); MVES_003028 (Uncharacterized protein); MVES_002643 (Uncharacterized protein); MVES_002002 (Uncharacterized protein); MVES_000943 (Uncharacterized protein); MVES_000692 (NADH-ubiquinone oxidoreductase); MVES_000736 (Uncharacterized protein) -> NADH dehydrogenase complex, and Phosphopantetheine attachment site
MVES_003481 (Complex1_30kDa domain-containing protein); MVES_003401 (Uncharacterized protein); MVES_003407 (Uncharacterized protein); MVES_001892 (Uncharacterized protein); NDH51 (NADH dehydrogenase [ubiquinone] flavoprotein 1, mitochondrial); MVES_001163 (Complex1_49kDa domain-containing protein); MVES_000484 (Uncharacterized protein) -> NADH dehydrogenase (quinone) activity, and Respiratory chain
MVES_003107 (Uncharacterized protein); MYO1 (Myo1p); MVES_002357 (SH3 domain-containing protein); MVES_002588 (Uncharacterized protein); MVES_002241 (SH3 domain-containing protein); MVES_000847 (BAR domain-containing protein) -> Plasma membrane organization, and Myosin binding
COX12 (Cox12p); COX6 (Cox6p); COX13 (Cox13p); COX4 (Cox4p); COX5A (Cox5ap) -> Mitochondrial electron transport, cytochrome c to oxygen
MVES_003740 (Uncharacterized protein); MVES_002924 (Uncharacterized protein); MVES_001142 (Uncharacterized protein); MVES_000066 (Uncharacterized protein); MVES_000370 (Uncharacterized protein) -> Mixed, incl. Myogenesis, and Glutaminase activity
COX11 (Cox11p); MVES_003536 (Uncharacterized protein); MVES_003226 (Uncharacterized protein); MVES_002657 (Uncharacterized protein); SHY1 (SURF1-like protein); COX15 (Cox15p); MVES_001783 (GATA-type domain-containing protein); SCO1 (Sco1p); MVES_000781 (Uncharacterized protein); MVES_000137 (Uncharacterized protein); COX10 (Protoheme IX farnesyltransferase, mitochondrial) -> Mixed, incl. Respiratory chain complex IV assembly, and Pyroptosis
COX11 (Cox11p); SHY1 (SURF1-like protein); COX15 (Cox15p); MVES_001783 (GATA-type domain-containing protein); COX10 (Protoheme IX farnesyltransferase, mitochondrial) -> Mixed, incl. Pyroptosis, and Heme biosynthesis
MVES_003142 (Uncharacterized protein); MVES_002847 (Uncharacterized protein); MVES_002563 (BZIP domain-containing protein); PET127 (Pet127p); MVES_000048 (Uncharacterized protein); MVES_000445 (Uncharacterized protein); MVES_000398 (Uncharacterized protein) -> Mixed, incl. Mitotic Telophase/Cytokinesis, and Respiratory chain complex III
ATP3 (ATP synthase subunit gamma); VPH1 (Vph1p); VMA1 (Vma1p); VMA2 (Vacuolar proton pump subunit B); MVES_002767 (Uncharacterized protein); VMA3 (V-type proton ATPase proteolipid subunit); VMA7 (V-type proton ATPase subunit F); ATP7 (ATP synthase subunit d, mitochondrial); ATP16 (Atp16p); MVES_002323 (Uncharacterized protein); MVES_002490 (PWWP domain-containing protein); VMA10 (V-type proton ATPase subunit G); IPP1 (Ipp1p); VMA4 (Vma4p); MVES_001627 (Uncharacterized protein); VMA8 (Vma8p); VMA6 (V-type proton ATPase subunit); MVES_001568 (Uncharacterized protein); ATP1 (ATP synthase subunit alpha); MVES_001279 (Plasma membrane ATPase); VMA9 (Vma9p); ATP4 (Atp4p); MVES_001064 (Uncharacterized protein); ATP2 (ATP synthase subunit beta); VMA5 (V-type proton ATPase subunit C); VMA13 (Vma13p); RAV1 (Rav1p) -> Proton-transporting two-sector ATPase complex
VPH1 (Vph1p); VMA1 (Vma1p); VMA2 (Vacuolar proton pump subunit B); VMA3 (V-type proton ATPase proteolipid subunit); VMA7 (V-type proton ATPase subunit F); VMA4 (Vma4p); VMA8 (Vma8p); VMA6 (V-type proton ATPase subunit); MVES_001064 (Uncharacterized protein); VMA5 (V-type proton ATPase subunit C); VMA13 (Vma13p) -> Insulin receptor recycling
VPH1 (Vph1p); VMA1 (Vma1p); VMA2 (Vacuolar proton pump subunit B); VMA3 (V-type proton ATPase proteolipid subunit); VMA6 (V-type proton ATPase subunit); MVES_001064 (Uncharacterized protein) -> Proton-transporting V-type ATPase, V0 domain, and ATP synthase alpha/beta family, nucleotide-binding domain
VMA7 (V-type proton ATPase subunit F); VMA4 (Vma4p); VMA8 (Vma8p); VMA5 (V-type proton ATPase subunit C); VMA13 (Vma13p) -> Proton-transporting V-type ATPase, V1 domain
ATP3 (ATP synthase subunit gamma); MVES_002767 (Uncharacterized protein); ATP7 (ATP synthase subunit d, mitochondrial); ATP16 (Atp16p); MVES_002323 (Uncharacterized protein); IPP1 (Ipp1p); MVES_001627 (Uncharacterized protein); ATP1 (ATP synthase subunit alpha); MVES_001279 (Plasma membrane ATPase); ATP4 (Atp4p); ATP2 (ATP synthase subunit beta) -> Proton-transporting ATP synthase complex
ATP3 (ATP synthase subunit gamma); ATP7 (ATP synthase subunit d, mitochondrial); ATP16 (Atp16p); ATP1 (ATP synthase subunit alpha); ATP4 (Atp4p); ATP2 (ATP synthase subunit beta) -> Proton-transporting ATP synthase complex, catalytic core F(1), and Proton-transporting ATP synthase, stator stalk
MVES_003752 (Uncharacterized protein); MVES_003616 (CHY-type domain-containing protein); MVES_003702 (Uncharacterized protein); MVES_003377 (Uncharacterized protein); TIM10 (Tim10p); MVES_003410 (Uncharacterized protein); FCJ1 (MICOS complex subunit MIC60); MVES_003554 (Uncharacterized protein); HSP70 (Hsp70p); ATP23 (Mitochondrial inner membrane protease ATP23); MVES_003131 (FHA domain-containing protein); AFG3 (Afg3p); MVES_003248 (Rhomboid domain-containing protein); COX19 (Cox19p); MGM101 (Mgm101p); TIM13 (Tim13p); TIM17 (Tim17p); TIM50 (Mitochondrial import inner membrane translocase subunit TIM50); TIM9 (Tim9p); TOM70 (Tom70p); TIM23 (Tim23p); PAM17 (Pam17p); MVES_001964 (Sulfhydryl oxidase); MVES_001954 (Uncharacterized protein); TIM44 (Tim44p); PIM1 (Lon protease homolog, mitochondrial); MGE1 (GrpE protein homolog); MVES_001849 (Uncharacterized protein); TOM40 (Tom40p); TOM22 (Tom22p); MVES_001821 (Uncharacterized protein); MVES_001760 (Uncharacterized protein); MVES_001570 (Uncharacterized protein); MVES_001314 (DNL-type domain-containing protein); MVES_001197 (RHOMBOID-like protein); TIM22 (Tim22p); MVES_000973 (Uncharacterized protein); MVES_000896 (Uncharacterized protein); TIM54 (Tim54p); MVES_001306 (Prohibitin); MVES_000237 (Sulfhydryl oxidase); MVES_000583 (Rhomboid domain-containing protein); MVES_000651 (Lon proteolytic domain-containing protein); PHB1 (Prohibitin) -> Protein localization to mitochondrion, and Mitochondrial calcium ion transport
MVES_003616 (CHY-type domain-containing protein); MVES_003702 (Uncharacterized protein); MVES_003377 (Uncharacterized protein); TIM10 (Tim10p); MVES_003410 (Uncharacterized protein); FCJ1 (MICOS complex subunit MIC60); MVES_003554 (Uncharacterized protein); HSP70 (Hsp70p); MVES_003131 (FHA domain-containing protein); COX19 (Cox19p); MGM101 (Mgm101p); TIM13 (Tim13p); TIM17 (Tim17p); TIM50 (Mitochondrial import inner membrane translocase subunit TIM50); TIM9 (Tim9p); TOM70 (Tom70p); TIM23 (Tim23p); PAM17 (Pam17p); MVES_001964 (Sulfhydryl oxidase); MVES_001954 (Uncharacterized protein); TIM44 (Tim44p); MGE1 (GrpE protein homolog); MVES_001849 (Uncharacterized protein); TOM40 (Tom40p); TOM22 (Tom22p); MVES_001760 (Uncharacterized protein); MVES_001314 (DNL-type domain-containing protein); TIM22 (Tim22p); MVES_000973 (Uncharacterized protein); TIM54 (Tim54p); MVES_000237 (Sulfhydryl oxidase) -> Protein targeting to mitochondrion, and MICOS complex
MVES_003702 (Uncharacterized protein); MVES_003377 (Uncharacterized protein); TIM10 (Tim10p); MVES_003410 (Uncharacterized protein); FCJ1 (MICOS complex subunit MIC60); MVES_003554 (Uncharacterized protein); HSP70 (Hsp70p); MVES_003131 (FHA domain-containing protein); TIM17 (Tim17p); TIM50 (Mitochondrial import inner membrane translocase subunit TIM50); TIM9 (Tim9p); TOM70 (Tom70p); TIM23 (Tim23p); PAM17 (Pam17p); MVES_001954 (Uncharacterized protein); TIM44 (Tim44p); MGE1 (GrpE protein homolog); TOM40 (Tom40p); TOM22 (Tom22p); TIM22 (Tim22p); MVES_000973 (Uncharacterized protein); TIM54 (Tim54p) -> Protein import into mitochondrial matrix, and TIM22 mitochondrial import inner membrane insertion complex
MVES_003377 (Uncharacterized protein); TIM10 (Tim10p); HSP70 (Hsp70p); TIM17 (Tim17p); TIM50 (Mitochondrial import inner membrane translocase subunit TIM50); TIM9 (Tim9p); TIM23 (Tim23p); PAM17 (Pam17p); TIM44 (Tim44p); MGE1 (GrpE protein homolog); TIM22 (Tim22p); TIM54 (Tim54p) -> TIM23 mitochondrial import inner membrane translocase complex, and TIM22 mitochondrial import inner membrane insertion complex
MVES_003377 (Uncharacterized protein); HSP70 (Hsp70p); TIM17 (Tim17p); TIM50 (Mitochondrial import inner membrane translocase subunit TIM50); TIM23 (Tim23p); TIM44 (Tim44p); MGE1 (GrpE protein homolog) -> TIM23 mitochondrial import inner membrane translocase complex
MVES_003768 (Uncharacterized protein); RHO4 (Rho4p); CDC42 (Cdc42p); MVES_003414 (2-dehydropantoate 2-reductase); GAP1 (Gap1p); MVES_003116 (Protein kinase domain-containing protein); CHS7 (Chs7p); MVES_002763 (Protein kinase domain-containing protein); MVES_003069 (Non-specific serine/threonine protein kinase); PKH3 (Pkh3p); MVES_003048 (DH domain-containing protein); MVES_002689 (cAMP-dependent protein kinase regulatory subunit); CYR1 (Cyr1p); MVES_002641 (Uncharacterized protein); MVES_002416 (Uncharacterized protein); MVES_002706 (DH domain-containing protein); BEM1 (Bem1p); MVES_002543 (DH domain-containing protein); MVES_002251 (Uncharacterized protein); STE20 (Non-specific serine/threonine protein kinase); MVES_002061 (Uncharacterized protein); MVES_002134 (Uncharacterized protein); MVES_001446 (Rho-GAP domain-containing protein); ROM2 (Rom2p); MVES_001836 (Rho-GAP domain-containing protein); PKC1 (Protein kinase C); RAS1 (Ras1p); MVES_001592 (Uncharacterized protein); RHO1 (Rho1p); MVES_001311 (Uncharacterized protein); LTE1 (Lte1p); MVES_001194 (HTH APSES-type domain-containing protein); MVES_001125 (Protein kinase domain-containing protein); CLA4 (Non-specific serine/threonine protein kinase); RAC1 (Rac1p); YUH1 (Ubiquitin carboxyl-terminal hydrolase); MVES_000535 (Protein kinase domain-containing protein); PKA1 (Pka1p); GPA2 (Gpa2p); GPB1 (Gpb1p) -> RHO GTPase cycle, and GPCR downstream signalling
MVES_003410 (Uncharacterized protein); MVES_003554 (Uncharacterized protein); MVES_003131 (FHA domain-containing protein); TOM70 (Tom70p); TOM40 (Tom40p); TOM22 (Tom22p) -> Mitochondrial outer membrane translocase complex
TIM13 (Tim13p); MVES_001964 (Sulfhydryl oxidase); MVES_001849 (Uncharacterized protein); MVES_001760 (Uncharacterized protein); MVES_000237 (Sulfhydryl oxidase) -> Erv1 / Alr family, and Protein YTP1-like, C-terminal
MVES_003768 (Uncharacterized protein); RHO4 (Rho4p); CDC42 (Cdc42p); MVES_003048 (DH domain-containing protein); MVES_002641 (Uncharacterized protein); BEM1 (Bem1p); MVES_002543 (DH domain-containing protein); MVES_002251 (Uncharacterized protein); STE20 (Non-specific serine/threonine protein kinase); MVES_002061 (Uncharacterized protein); MVES_001446 (Rho-GAP domain-containing protein); ROM2 (Rom2p); MVES_001592 (Uncharacterized protein); RHO1 (Rho1p); CLA4 (Non-specific serine/threonine protein kinase); RAC1 (Rac1p); GPA2 (Gpa2p); GPB1 (Gpb1p) -> Mixed, incl. RHOD GTPase cycle, and Guanine nucleotide exchange factor for Rho/Rac/Cdc42-like GTPases
MVES_003752 (Uncharacterized protein); AFG3 (Afg3p); MVES_003248 (Rhomboid domain-containing protein); PIM1 (Lon protease homolog, mitochondrial); MVES_001821 (Uncharacterized protein); MVES_001570 (Uncharacterized protein); MVES_001197 (RHOMBOID-like protein); MVES_001306 (Prohibitin); MVES_000583 (Rhomboid domain-containing protein); MVES_000651 (Lon proteolytic domain-containing protein); PHB1 (Prohibitin) -> Mitochondrial calcium ion transport, and Chaperone-mediated protein complex assembly
AFG3 (Afg3p); MVES_001570 (Uncharacterized protein); MVES_001306 (Prohibitin); MVES_000583 (Rhomboid domain-containing protein); PHB1 (Prohibitin) -> Mitochondrial calcium ion transport
MVES_003768 (Uncharacterized protein); RHO4 (Rho4p); ROM2 (Rom2p); MVES_001592 (Uncharacterized protein); RHO1 (Rho1p) -> RND3 GTPase cycle, and Citron homology (CNH) domain
MVES_003794 (Uncharacterized protein); MVES_003350 (Arrestin_C domain-containing protein); MVES_003351 (Uncharacterized protein); MVES_002550 (Uncharacterized protein); MVES_002436 (Uncharacterized protein); MVES_002432 (Uncharacterized protein); MVES_002225 (Uncharacterized protein); MVES_002237 (Uncharacterized protein); MVES_001801 (Uncharacterized protein); MVES_001659 (Uncharacterized protein); MVES_001275 (Uncharacterized protein); MVES_001105 (Uncharacterized protein); MVES_000441 (Uncharacterized protein); MVES_000335 (Uncharacterized protein); MVES_000271 (Uncharacterized protein) -> Mixed, incl. Galactosyltransferase activity, and Thioester transport
MVES_002550 (Uncharacterized protein); MVES_002432 (Uncharacterized protein); MVES_002237 (Uncharacterized protein); MVES_001801 (Uncharacterized protein); MVES_001659 (Uncharacterized protein); MVES_001275 (Uncharacterized protein); MVES_001105 (Uncharacterized protein); MVES_000441 (Uncharacterized protein); MVES_000335 (Uncharacterized protein); MVES_000271 (Uncharacterized protein) -> Mixed, incl. Galactosyltransferase activity, and Thioester transport
MVES_001801 (Uncharacterized protein); MVES_001659 (Uncharacterized protein); MVES_001275 (Uncharacterized protein); MVES_001105 (Uncharacterized protein); MVES_000441 (Uncharacterized protein) -> Mixed, incl. Alpha-oxidation of phytanate, and Rough endoplasmic reticulum
MVES_003794 (Uncharacterized protein); MVES_003350 (Arrestin_C domain-containing protein); MVES_003351 (Uncharacterized protein); MVES_002436 (Uncharacterized protein); MVES_002225 (Uncharacterized protein) -> Mixed, incl. Arrestin C-terminal-like domain, and Mitochondrial carrier domain superfamily
MVES_003716 (MFS domain-containing protein); MVES_003715 (MFS domain-containing protein); PHO85 (Pho85p); MVES_003663 (Kinase); MVES_003628 (Uncharacterized protein); NTE1 (Lysophospholipase NTE1); MVES_003331 (MFS domain-containing protein); MVES_002912 (Uncharacterized protein); MVES_002733 (Protein YOP1); MVES_002798 (Inositol-1-monophosphatase); NDE1 (Nde1p); MVES_002394 (Lysophospholipase); IPK1 (Inositol-pentakisphosphate 2-kinase); MVES_002612 (Uncharacterized protein); MVES_002313 (Long-chain-alcohol oxidase); MVES_002179 (HMG box domain-containing protein); MVES_001860 (Aldolase_II domain-containing protein); MVES_001924 (Uncharacterized protein); VTC4 (Vtc4p); MVES_001626 (Uncharacterized membrane protein); MVES_001625 (Uncharacterized protein); MVES_001851 (MFS domain-containing protein); PLB1 (Lysophospholipase); PHO81 (Pho81p); MVES_001050 (Uncharacterized protein); MVES_001220 (CYCLIN domain-containing protein); PAC1 (Nuclear distribution protein PAC1); INO1 (Pyridoxal phosphate homeostasis protein); MVES_000964 (Inositol hexakisphosphate and diphosphoinositol-pentakisphosphate kina); MVES_001170 (Uncharacterized protein); PHO91 (Pho91p); MVES_000120 (Uncharacterized protein); MVES_000391 (Uncharacterized protein); MVES_000525 (Uncharacterized protein); MVES_000168 (Cyclin N-terminal domain-containing protein) -> Mixed, incl. Polyol metabolic process, and Cyclin PHO80-like
MVES_003716 (MFS domain-containing protein); MVES_003715 (MFS domain-containing protein); PHO85 (Pho85p); MVES_003663 (Kinase); MVES_003628 (Uncharacterized protein); NTE1 (Lysophospholipase NTE1); MVES_002912 (Uncharacterized protein); MVES_002798 (Inositol-1-monophosphatase); IPK1 (Inositol-pentakisphosphate 2-kinase); MVES_002313 (Long-chain-alcohol oxidase); MVES_002179 (HMG box domain-containing protein); VTC4 (Vtc4p); MVES_001851 (MFS domain-containing protein); PLB1 (Lysophospholipase); PHO81 (Pho81p); MVES_001050 (Uncharacterized protein); MVES_001220 (CYCLIN domain-containing protein); INO1 (Pyridoxal phosphate homeostasis protein); MVES_000964 (Inositol hexakisphosphate and diphosphoinositol-pentakisphosphate kina); MVES_001170 (Uncharacterized protein); PHO91 (Pho91p); MVES_000120 (Uncharacterized protein); MVES_000168 (Cyclin N-terminal domain-containing protein) -> Mixed, incl. Cyclin PHO80-like, and Inositol phosphate metabolic process
MVES_003716 (MFS domain-containing protein); MVES_003715 (MFS domain-containing protein); PHO85 (Pho85p); NTE1 (Lysophospholipase NTE1); MVES_002912 (Uncharacterized protein); MVES_002179 (HMG box domain-containing protein); VTC4 (Vtc4p); MVES_001851 (MFS domain-containing protein); PLB1 (Lysophospholipase); PHO81 (Pho81p); MVES_001050 (Uncharacterized protein); MVES_001220 (CYCLIN domain-containing protein); MVES_001170 (Uncharacterized protein); PHO91 (Pho91p); MVES_000120 (Uncharacterized protein); MVES_000168 (Cyclin N-terminal domain-containing protein) -> Mixed, incl. Cyclin PHO80-like, and SPX domain
MVES_003716 (MFS domain-containing protein); MVES_003715 (MFS domain-containing protein); PHO85 (Pho85p); MVES_002179 (HMG box domain-containing protein); VTC4 (Vtc4p); MVES_001851 (MFS domain-containing protein); PHO81 (Pho81p); MVES_001050 (Uncharacterized protein); MVES_001220 (CYCLIN domain-containing protein); MVES_001170 (Uncharacterized protein); PHO91 (Pho91p) -> Cyclin PHO80-like, and SPX domain
PHO85 (Pho85p); VTC4 (Vtc4p); PHO81 (Pho81p); MVES_001050 (Uncharacterized protein); MVES_001220 (CYCLIN domain-containing protein) -> SPX domain, and Cyclin PHO80-like
MVES_003663 (Kinase); MVES_003628 (Uncharacterized protein); MVES_002798 (Inositol-1-monophosphatase); IPK1 (Inositol-pentakisphosphate 2-kinase); MVES_002313 (Long-chain-alcohol oxidase); INO1 (Pyridoxal phosphate homeostasis protein); MVES_000964 (Inositol hexakisphosphate and diphosphoinositol-pentakisphosphate kina) -> Inositol phosphate metabolic process, and PLP-binding barrel
MVES_003331 (MFS domain-containing protein); MVES_002733 (Protein YOP1); NDE1 (Nde1p); MVES_002394 (Lysophospholipase); MVES_002612 (Uncharacterized protein); MVES_001860 (Aldolase_II domain-containing protein); MVES_001924 (Uncharacterized protein); MVES_001626 (Uncharacterized membrane protein); MVES_001625 (Uncharacterized protein); PAC1 (Nuclear distribution protein PAC1); MVES_000391 (Uncharacterized protein); MVES_000525 (Uncharacterized protein) -> Mixed, incl. Ether lipid metabolism, and Cell motility
MVES_002733 (Protein YOP1); MVES_002612 (Uncharacterized protein); MVES_001860 (Aldolase_II domain-containing protein); MVES_001924 (Uncharacterized protein); MVES_000525 (Uncharacterized protein) -> Tricalbin, C2B domain, and TB2/DP1, HVA22 family
NDE1 (Nde1p); MVES_002394 (Lysophospholipase); MVES_001626 (Uncharacterized membrane protein); MVES_001625 (Uncharacterized protein); PAC1 (Nuclear distribution protein PAC1); MVES_000391 (Uncharacterized protein) -> Vesicle transport along microtubule, and Phospholipid catabolic process
MVES_003366 (Uncharacterized protein); HIS2 (Histidinol-phosphatase); ARO7 (Chorismate mutase); MVES_003143 (AAA domain-containing protein); MVES_002843 (D-3-phosphoglycerate dehydrogenase); TRP4 (Trp4p); PAB1 (Pab1p); LEU1 (Leu1p); MVES_002931 (Pyruvate carboxyltransferase domain-containing protein); MVES_002853 (Arf-GAP domain-containing protein); MVES_002923 (Uncharacterized protein); HIS1 (His1p); MVES_002429 (Threonine dehydratase); THR4 (Thr4p); SER1 (Ser1p); MVES_002171 (Uncharacterized protein); HIS3 (Imidazoleglycerol-phosphate dehydratase); TRP5 (Tryptophan synthase); TYR1 (Tyr1p); MVES_002115 (Uncharacterized protein); HIS4 (Histidine biosynthesis trifunctional protein); MVES_001754 (Uncharacterized protein); MVES_001786 (Semialdhyde_dh domain-containing protein); MVES_001785 (Uncharacterized protein); ILV5 (Ketol-acid reductoisomerase, mitochondrial); HOM3 (Hom3p); HIS7 (His7p); MVES_000542 (Branched-chain-amino-acid aminotransferase); MVES_000124 (ACT domain-containing protein); MVES_000052 (Homoserine dehydrogenase); LEU2 (Leu2p); MVES_000584 (Uncharacterized protein); HIS6 (1-(5-phosphoribosyl)-5-[(5-phosphoribosylamino)methylideneamino] imida); ILV2 (Acetolactate synthase); HIS5 (His5p); TRP1 (Trp1p) -> Cellular amino acid biosynthetic process
